Pathway: Valine, leucine and isoleucine biosynthesis - Psychrobacter urativorans
KEGG pathway pur00290
Organism: Psychrobacter urativorans (Prokaryotes > Bacteria > other Gammaproteobacteria > Psychrobacter)
The steps and any description are KEGG's general ones. This genome's genes are matched to them by orthology.
Class: Metabolism > Amino acid metabolism

Valine/isoleucine biosynthesis, pyruvate => valine / 2-oxobutanoate => isoleucine (module M00019, complete in this genome)
Step 1: Pyruvate => (S)-2-Acetolactate. (S)-2-Acetolactate + CO2 <=> 2 Pyruvate (R00226, EC 2.2.1.6). Catalysed by acetolactate synthase I/II/III large subunit: AOC03_03640; acetolactate synthase I/III small subunit: AOC03_03635.
Step 2: (S)-2-Acetolactate <=> 3-Hydroxy-3-methyl-2-oxobutanoic acid (R05071, EC 1.1.1.86). Catalysed by ketol-acid reductoisomerase: AOC03_03630.
Step 3: 3-Hydroxy-3-methyl-2-oxobutanoic acid <=> (R)-2,3-Dihydroxy-3-methylbutanoate. (R)-2,3-Dihydroxy-3-methylbutanoate + NADP+ <=> 3-Hydroxy-3-methyl-2-oxobutanoic acid + NADPH + H+ (R04440, EC 1.1.1.86). Catalysed by ketol-acid reductoisomerase: AOC03_03630.
* Alternative to steps 2-3: (S)-2-Acetolactate => (R)-2,3-Dihydroxy-3-methylbutanoate. (R)-2,3-Dihydroxy-3-methylbutanoate + NADP+ <=> (S)-2-Acetolactate + NADPH + H+ (R04439, EC 1.1.1.86). Catalysed by ketol-acid reductoisomerase: AOC03_03630.
Step 4: (R)-2,3-Dihydroxy-3-methylbutanoate => 3-Methyl-2-oxobutanoic acid. (R)-2,3-Dihydroxy-3-methylbutanoate <=> 3-Methyl-2-oxobutanoic acid + H2O (R04441, EC 4.2.1.9). Catalysed by dihydroxy-acid dehydratase: AOC03_02235.
Step 5: 3-Methyl-2-oxobutanoic acid => L-Valine. L-Valine + 2-Oxoglutarate <=> 3-Methyl-2-oxobutanoic acid + L-Glutamate (R01214, EC 2.6.1.42). Catalysed by branched-chain amino acid aminotransferase: AOC03_00630.
Step 6: New starting compound: 2-Oxobutanoate => (S)-2-Aceto-2-hydroxybutanoate. Pyruvate + 2-Oxobutanoate <=> (S)-2-Aceto-2-hydroxybutanoate + CO2 (R08648, EC 2.2.1.6). Catalysed by acetolactate synthase I/II/III large subunit: AOC03_03640; acetolactate synthase I/III small subunit: AOC03_03635.
Step 7: (S)-2-Aceto-2-hydroxybutanoate <=> (R)-3-Hydroxy-3-methyl-2-oxopentanoate (R05069, EC 1.1.1.86). Catalysed by ketol-acid reductoisomerase: AOC03_03630.
Step 8: (R)-3-Hydroxy-3-methyl-2-oxopentanoate <=> (R)-2,3-Dihydroxy-3-methylpentanoate. (R)-2,3-Dihydroxy-3-methylpentanoate + NADP+ <=> (R)-3-Hydroxy-3-methyl-2-oxopentanoate + NADPH + H+ (R05068, EC 1.1.1.86). Catalysed by ketol-acid reductoisomerase: AOC03_03630.
Step 9: (R)-2,3-Dihydroxy-3-methylpentanoate => (S)-3-Methyl-2-oxopentanoic acid. (R)-2,3-Dihydroxy-3-methylpentanoate <=> (S)-3-Methyl-2-oxopentanoic acid + H2O (R05070, EC 4.2.1.9). Catalysed by dihydroxy-acid dehydratase: AOC03_02235.
Step 10: (S)-3-Methyl-2-oxopentanoic acid => L-Isoleucine. L-Isoleucine + 2-Oxoglutarate <=> (S)-3-Methyl-2-oxopentanoic acid + L-Glutamate (R02199, EC 2.6.1.42). Catalysed by branched-chain amino acid aminotransferase: AOC03_00630.

Leucine biosynthesis, 2-oxoisovalerate => 2-oxoisocaproate (module M00432, complete in this genome)
Step 1: 3-Methyl-2-oxobutanoic acid + Acetyl-CoA => alpha-Isopropylmalate. alpha-Isopropylmalate + CoA <=> Acetyl-CoA + 3-Methyl-2-oxobutanoic acid + H2O (R01213, EC 2.3.3.13). Catalysed by 2-isopropylmalate synthase: AOC03_00550.
Step 2: alpha-Isopropylmalate <=> (2R,3S)-3-Isopropylmalate. alpha-Isopropylmalate <=> 2-Isopropylmaleate + H2O (R03968, EC 4.2.1.33). Catalysed by 3-isopropylmalate/(R)-2-methylmalate dehydratase large subunit: AOC03_02625; 3-isopropylmalate/(R)-2-methylmalate dehydratase small subunit: AOC03_02620. Then: (2R,3S)-3-Isopropylmalate <=> 2-Isopropylmaleate + H2O (R04001, EC 4.2.1.33). Catalysed by 3-isopropylmalate/(R)-2-methylmalate dehydratase large subunit: AOC03_02625; 3-isopropylmalate/(R)-2-methylmalate dehydratase small subunit: AOC03_02620.
Step 3: (2R,3S)-3-Isopropylmalate => 4-Methyl-2-oxopentanoate. (2R,3S)-3-Isopropylmalate + NAD+ <=> (2S)-2-Isopropyl-3-oxosuccinate + NADH + H+ (R04426, EC 1.1.1.85). Catalysed by 3-isopropylmalate dehydrogenase: AOC03_02610. Then: 4-Methyl-2-oxopentanoate + CO2 <=> (2S)-2-Isopropyl-3-oxosuccinate (R01652). Non-enzymatic.

Isoleucine biosynthesis, pyruvate => 2-oxobutanoate (module M00535, partly present)
Step 1: Pyruvate => (R)-2-Methylmalate. Reaction R07399. No gene is listed for this step.
Step 2: (R)-2-Methylmalate => 2-Methylmaleate. (R)-2-Methylmalate <=> 2-Methylmaleate + H2O (R03896, EC 4.2.1.35). Catalysed by 3-isopropylmalate/(R)-2-methylmalate dehydratase large subunit: AOC03_02625; 3-isopropylmalate/(R)-2-methylmalate dehydratase small subunit: AOC03_02620.
Step 3: 2-Methylmaleate => D-erythro-3-Methylmalate. 2-Methylmaleate + H2O <=> D-erythro-3-Methylmalate (R03898, EC 4.2.1.35). Catalysed by 3-isopropylmalate/(R)-2-methylmalate dehydratase large subunit: AOC03_02625; 3-isopropylmalate/(R)-2-methylmalate dehydratase small subunit: AOC03_02620.
Step 4: D-erythro-3-Methylmalate => 2-Oxobutanoate. 2-Oxobutanoate + CO2 + NADH + H+ <=> D-erythro-3-Methylmalate + NAD+ (R00994, EC 1.1.1.85). Catalysed by 3-isopropylmalate dehydrogenase: AOC03_02610.

Further reactions
* L-Threonine => 2-Oxobutanoate. L-Threonine <=> 2-Oxobutanoate + Ammonia (R00996, EC 4.3.1.19). Catalysed by threonine dehydratase: AOC03_00270.
* 3-Methyl-2-oxobutanoic acid <=> L-Valine. L-Valine + Pyruvate <=> 3-Methyl-2-oxobutanoic acid + L-Alanine (R01215, EC 2.6.1.66). Catalysed by valine--pyruvate aminotransferase: AOC03_06270; alanine-synthesizing transaminase: AOC03_02800.
* L-Leucine <=> 4-Methyl-2-oxopentanoate. L-Leucine + 2-Oxoglutarate <=> 4-Methyl-2-oxopentanoate + L-Glutamate (R01090, EC 2.6.1.42). Catalysed by branched-chain amino acid aminotransferase: AOC03_00630.

Modules complete in this genome
* Valine/isoleucine biosynthesis, pyruvate => valine / 2-oxobutanoate => isoleucine (M00019)
* Isoleucine biosynthesis, threonine => 2-oxobutanoate => isoleucine (M00570)
* Leucine biosynthesis, 2-oxoisovalerate => 2-oxoisocaproate (M00432)
